One subsystem of EMBL GEMs Thermoflexibacter ruber GEY DSM 9560, a genome-scale metabolic model of Thermoflexibacter ruber GEY DSM 9560: 12 reactions and 13 genes.
The model file names no subsystems; reactions are grouped by the subsystem or pathway that their identifiers have in BiGG, VMH, KEGG or MetaCyc, so a group may be only a fragment of its pathway.

- L-Aspartate + ATP <=> 4-Phospho-L-aspartate + ADP in the cytosol. Aspartate kinase (EC 2.7.2.4), encoded by WP_091543914.1 or WP_091548132.1.
- L-Aspartate 4-semialdehyde + NADP+ + Phosphate <=> 4-Phospho-L-aspartate + H+ + NADPH in the cytosol. Aspartate-semialdehyde dehydrogenase (EC 1.2.1.11), encoded by WP_091540550.1.
- L-Allo-threonine + NADP+ <=> L-2-Amino-3-oxobutanoate + H+ + NADPH in the cytosol. L-allo-threonine dehydrogenase (EC 1.1.1.381), encoded by WP_091542148.1.
- L-Homoserine + NADP+ <=> L-Aspartate 4-semialdehyde + H+ + NADPH in the cytosol. Homoserine dehydrogenase (NADPH) (EC 1.1.1.3), encoded by WP_091548132.1.
- L-Aspartate 4-semialdehyde + Pyruvate => 2,3-Dihydrodipicolinate + H+ + 2 H2O in the cytosol. Dihydrodipicolinate synthase, encoded by WP_091542291.1 or WP_091544302.1.
- 2,3-Dihydrodipicolinate + H+ + NADPH => NADP+ + 2,3,4,5-Tetrahydrodipicolinate in the cytosol. Dihydrodipicolinate reductase (NADPH) (EC 1.3.1.26), encoded by WP_091540219.1.
- H2O + Succinyl-CoA + 2,3,4,5-Tetrahydrodipicolinate => CoA + N-Succinyl-2-L-amino-6-oxoheptanedioate in the cytosol. Tetrahydrodipicolinate succinylase (EC 2.3.1.117), encoded by WP_091544400.1 or WP_091546404.1.
- 2-Oxoglutarate + N-Succinyl-LL-2,6-diaminoheptanedioate <=> L-Glutamate + N-Succinyl-2-L-amino-6-oxoheptanedioate in the cytosol. Succinyldiaminopimelate transaminase (EC 2.6.1.17), encoded by WP_091544631.1.
- H2O + N-Succinyl-LL-2,6-diaminoheptanedioate => LL-2,6-Diaminoheptanedioate + Succinate in the cytosol. Succinyl-diaminopimelate desuccinylase (EC 3.5.1.18), no gene assigned.
- LL-2,6-Diaminoheptanedioate <=> Meso-2,6-Diaminoheptanedioate in the cytosol. Diaminopimelate epimerase (EC 5.1.1.7), encoded by WP_091549302.1.
- Meso-2,6-Diaminoheptanedioate + H+ => CO2 + L-Lysine in the cytosol. Diaminopimelate decarboxylase (EC 4.1.1.20), encoded by WP_091540062.1.
- H2O + O-Phospho-L-homoserine => Phosphate + L-Threonine in the cytosol. Threonine synthase (EC 4.2.3.1), encoded by WP_091545125.1.

Subsystem: Threonine and Lysine Metabolism